Pathway: Cobalamin transport and metabolism - Cystobacter fuscus
KEGG pathway cfus04980
Organism: Cystobacter fuscus (Prokaryotes > Bacteria > Myxococcota > Cystobacter)
Projected from a reference pathway through KEGG orthologs, so not all of it need apply to this organism.
Class: Organismal Systems > Digestive system

[Interactions and regulation (reference wiring, genes placed by orthology)]
- CYFUS_008289 [MMAB] activates Cob(II)alamin by binding.
- Cobamide coenzyme activates CYFUS_005124 [MUT]/CYFUS_005125 [MUT].
- Cobamide coenzyme binds CYFUS_005123 [MMAA].
- CYFUS_005123 [MMAA] binds CYFUS_005124 [MUT]/CYFUS_005125 [MUT].

[Genes]
- CYFUS_008289: hypothetical protein [K00798; EC 2.5.1.17]
- CYFUS_005123: ATPase/protein kinase [K07588; EC 3.6.5.-]
- CYFUS_005124: methylmalonyl-CoA mutase [K01847; EC 5.4.99.2]
- CYFUS_005125: methylmalonyl-CoA mutase [K01847; EC 5.4.99.2]
